Glutamate metabolism in Bacillus beveridgei MLTeJB
Subsystem of EMBL GEMs Bacillus beveridgei MLTeJB, a genome-scale metabolic model of Bacillus beveridgei MLTeJB. It holds 4 reactions and 6 genes.
The model file names no subsystems; reactions are grouped by the subsystem or pathway that their identifiers have in BiGG, VMH, KEGG or MetaCyc, so a group may be only a fragment of its pathway.

- ATP + L-Glutamate + Ammonium → ADP + L-Glutamine + H+ + Phosphate in the cytosol. Glutamine synthetase (EC 6.3.1.2), encoded by WP_069365116.1.
- 2-Oxoglutarate + L-Glutamine + H+ + Nicotinamide adenine dinucleotide phosphate - reduced → 2 L-Glutamate + Nicotinamide adenine dinucleotide phosphate in the cytosol. Glutamate synthase (NADPH) (EC 1.4.1.13), encoded by WP_069365346.1 and WP_069365347.1.
- L-Glutamate + H2O + Nicotinamide adenine dinucleotide → 2-Oxoglutarate + H+ + Nicotinamide adenine dinucleotide - reduced + Ammonium in the cytosol. Glutamate dehydrogenase  NAD (EC 1.4.1.4), encoded by WP_069364831.1 or WP_069366149.1.
- L-Glutamate + H2O + Nicotinamide adenine dinucleotide phosphate ⇌ 2-Oxoglutarate + H+ + Nicotinamide adenine dinucleotide phosphate - reduced + Ammonium in the cytosol. Glutamate dehydrogenase (NADP) (EC 1.4.1.4), encoded by WP_069364938.1 or WP_069366149.1.